One subsystem of AGORA2 Prevotella buccae D17, a genome-scale metabolic model of Prevotella buccae D17, version 2.01: 16 reactions and 24 genes.
Reactions are grouped by the subsystem they have in other AGORA2 strains.

- 5-Dehydro-D-gluconate + H+ + NADPH ⇌ D-gluconate + NADP+ in the cytoplasm. 5-dehydro-D-gluconate reductase (EC 1.1.1.69), encoded by WP_004343380.1.
- 2-deoxy-D-ribose 5-phosphate(2-) ⇌ Acetaldehyde + Glyceraldehyde 3-phosphate in the cytoplasm. 2-Deoxy-D-ribose-5-phosphate acetaldehyde-lyase (EC 4.1.2.4), encoded by HMPREF0649_RS07220.
- 2-Dehydro-3-deoxy-D-gluconate 6-phosphate ⇌ Glyceraldehyde 3-phosphate + Pyruvate in the cytoplasm. 2-dehydro-3-deoxy-D-gluconate-6-phosphate (EC 4.1.2.14), encoded by 575611.3.441_1.peg.
- H+ + Thiamine diphosphate + D-xylulose 5-phosphate(2-) ⇌ alpha,beta-Dihydroxyethyl-ThDP + Glyceraldehyde 3-phosphate in the cytoplasm. D-xylulose-5-phosphate:thiamin diphosphate glycolaldehydetransferase, encoded by WP_004340091.1.
- alpha-D-Ribose 5-phosphate + D-xylulose 5-phosphate(2-) ⇌ Glyceraldehyde 3-phosphate + Sedoheptulose 7-phosphate in the cytoplasm. Transketolase (EC 2.2.1.1), encoded by 575611.3.2285_42.peg.
- D-Erythrose 4-phosphate + D-xylulose 5-phosphate(2-) ⇌ D-Fructose 6-phosphate + Glyceraldehyde 3-phosphate in the cytoplasm. Transketolase (EC 2.2.1.1), encoded by 575611.3.2285_42.peg.
- ATP + Sedoheptulose 7-phosphate → ADP + H+ + Sedoheptulose 1,7-bisphosphate in the cytoplasm. ATPSedoheptulose 7-phosphate 1-phosphotransferase (EC 2.7.1.11), encoded by WP_004340794.1 or HMPREF0649_RS02620 or HMPREF0649_RS08100 or HMPREF0649_RS08105.
- Sedoheptulose 1,7-bisphosphate ⇌ Dihydroxyacetone phosphate + D-Erythrose 4-phosphate in the cytoplasm. Sedoheptulose 1,7-bisphosphate D-glyceraldehyde-3-phosphate-lyase (EC 4.1.2.13), encoded by HMPREF0649_RS05840 or HMPREF0649_RS07020.
- Sedoheptulose + ATP ⇌ Sedoheptulose 1-phosphate + ADP + H+ in the cytoplasm. ATP:Sedoheptulose 1-Phosphotransferase (EC 2.7.1.3), encoded by WP_004341891.1.
- alpha-D-Ribose 1-phosphate ⇌ alpha-D-Ribose 5-phosphate in the cytoplasm. Phosphopentomutase (EC 5.4.2.-, 5.4.2.2, 5.4.2.7), encoded by WP_004340487.1 or HMPREF0649_RS01730.
- ATP + alpha-D-Ribose 5-phosphate ⇌ AMP + H+ + 5-Phospho-alpha-D-ribose 1-diphosphate in the cytoplasm. Phosphoribosylpyrophosphate Synthetase (EC 2.7.6.1), encoded by HMPREF0649_RS02505 or WP_004340738.1 or WP_004342368.1.
- alpha-D-Ribose 5-phosphate ⇌ D-ribulose 5-phosphate(2-) in the cytoplasm. Ribose-5-Phosphate Isomerase (EC 5.3.1.6), encoded by 575611.3.2283_40.peg.
- D-ribulose 5-phosphate(2-) ⇌ D-xylulose 5-phosphate(2-) in the cytoplasm. Ribulose 5-Phosphate 3-Epimerase (EC 5.1.3.1), encoded by HMPREF0649_RS09930 or WP_004342750.1 or HMPREF0649_RS12460 or WP_004343464.1.
- ATP + D-ribulose → ADP + H+ + D-ribulose 5-phosphate(2-) in the cytoplasm. D-Ribulokinase (EC 2.7.1.47), encoded by HMPREF0649_RS13355.
- ATP + L-Ribulose → ADP + H+ + L-Ribulose 5-phosphate in the cytoplasm. L-ribulokinase (L-ribulose) (EC 2.7.1.16), encoded by HMPREF0649_RS13355.
- ATP + D-xylulose → ADP + H+ + D-xylulose 5-phosphate(2-) in the cytoplasm. Xylulokinase (EC 2.7.1.17), encoded by HMPREF0649_RS12430.

Genes: WP_004343380.1, HMPREF0649_RS07220, 575611.3.441_1.peg, HMPREF0649_RS05840, HMPREF0649_RS07020, WP_004341891.1, WP_004340794.1, HMPREF0649_RS02620, HMPREF0649_RS08100, HMPREF0649_RS08105, WP_004340487.1, HMPREF0649_RS01730, HMPREF0649_RS02505, WP_004340738.1, WP_004342368.1, HMPREF0649_RS13355, HMPREF0649_RS09930, WP_004342750.1, HMPREF0649_RS12460, WP_004343464.1, 575611.3.2283_40.peg, WP_004340091.1, 575611.3.2285_42.peg, HMPREF0649_RS12430

Subsystem: Pentose phosphate pathway